Pathway: Glycerophospholipid metabolism - Tessaracoccus aquimaris
KEGG pathway tes00564
Organism: Tessaracoccus aquimaris (Prokaryotes > Bacteria > Actinomycetota > Tessaracoccus)
Genes are placed on KEGG's reference pathway by orthology. The organism may not use every step.
Class: Metabolism > Lipid metabolism

Reactions:
* Phosphatidate => CDP-diacylglycerol. CTP + Phosphatidate <=> Diphosphate + CDP-diacylglycerol (R01799, EC 2.7.7.41). Catalysed by phosphatidate cytidylyltransferase: BW730_03635.
* 1,2-Diacyl-sn-glycerol => Phosphatidate. ATP + 1,2-Diacyl-sn-glycerol <=> ADP + Phosphatidate (R02240, EC 2.7.1.107). Catalysed by diacylglycerol kinase (ATP): BW730_03210, BW730_15965.
* sn-Glycero-3-phosphocholine => sn-Glycerol 3-phosphate + Choline. sn-Glycero-3-phosphocholine + H2O <=> Choline + sn-Glycerol 3-phosphate (R01030, EC 3.1.4.46). Catalysed by glycerophosphoryl diester phosphodiesterase: BW730_05440, BW730_16265.
* 1-Acyl-sn-glycerol 3-phosphate => Phosphatidate. Phosphatidate + CoA <=> 1-Acyl-sn-glycerol 3-phosphate + Acyl-CoA (R02241, EC 2.3.1.51). Catalysed by 1-acyl-sn-glycerol-3-phosphate acyltransferase: BW730_03395, BW730_08020, BW730_15320.
* Glycerone phosphate => sn-Glycerol 1-phosphate. sn-Glycerol 1-phosphate + NAD+ <=> Glycerone phosphate + NADH + H+ (R05679, EC 1.1.1.261). Catalysed by glycerol-1-phosphate dehydrogenase [NAD(P)+]: BW730_13415.
* Glycerone phosphate => sn-Glycerol 1-phosphate. sn-Glycerol 1-phosphate + NADP+ <=> Glycerone phosphate + NADPH + H+ (R05680, EC 1.1.1.261). Catalysed by glycerol-1-phosphate dehydrogenase [NAD(P)+]: BW730_13415.
* sn-Glycerol 3-phosphate <=> Glycerone phosphate. sn-Glycerol 3-phosphate + FAD <=> Glycerone phosphate + FADH2 (R00848, EC 1.1.5.3). Catalysed by glycerol-3-phosphate dehydrogenase: BW730_14450.
* sn-Glycerol 3-phosphate => CDP-glycerol. CTP + sn-Glycerol 3-phosphate <=> Diphosphate + CDP-glycerol (R00856, EC 2.7.7.39). Catalysed by glycerol-3-phosphate cytidylyltransferase: BW730_00700.
* Ethanolamine <=> Acetaldehyde. Ethanolamine <=> Acetaldehyde + Ammonia (R00749, EC 4.3.1.7). Catalysed by ethanolamine ammonia-lyase large subunit: BW730_08085; ethanolamine ammonia-lyase small subunit: BW730_08080; ethanolamine utilization protein EutA: BW730_08090.
* sn-Glycero-3-phosphoethanolamine => Ethanolamine + sn-Glycerol 3-phosphate. sn-Glycero-3-phosphoethanolamine + H2O <=> Ethanolamine + sn-Glycerol 3-phosphate (R01470, EC 3.1.4.46). Catalysed by glycerophosphoryl diester phosphodiesterase: BW730_05440, BW730_16265.
* CDP-diacylglycerol => Phosphatidylglycerophosphate. CDP-diacylglycerol + sn-Glycerol 3-phosphate <=> CMP + Phosphatidylglycerophosphate (R01801, EC 2.7.8.5). Catalysed by CDP-diacylglycerol---glycerol-3-phosphate 3-phosphatidyltransferase: BW730_03430.
* CDP-diacylglycerol + Phosphatidylglycerol => Cardiolipin. Phosphatidylglycerol + CDP-diacylglycerol <=> Cardiolipin + CMP (R02030, EC 2.7.8.41). Catalysed by cardiolipin synthase (CMP-forming): BW730_05305.
* Phosphatidylglycerol => Cardiolipin. 2 Phosphatidylglycerol <=> Cardiolipin + Glycerol (R07390, EC 2.7.8.-). Catalysed by cardiolipin synthase A/B: BW730_09845.
